# Riboflavin metabolism - Arthrobacter sunyaminii
KEGG pathway asun00740
Organism: Arthrobacter sunyaminii (Prokaryotes > Bacteria > Actinomycetota > Arthrobacter)
Genes are placed on KEGG's reference pathway by orthology. The organism may not use every step.
Class: Metabolism > Metabolism of cofactors and vitamins

[Riboflavin biosynthesis, plants and bacteria, GTP => riboflavin/FMN/FAD (module M00125, partly present)]
1. GTP => 2,5-Diamino-6-(5-phospho-D-ribosylamino)pyrimidin-4(3H)-one. GTP + 4 H2O <=> Formate + 2,5-Diamino-6-(5-phospho-D-ribosylamino)pyrimidin-4(3H)-one + 2 Orthophosphate (R00425, EC 3.5.4.25). Catalysed by GTP cyclohydrolase II: ribA (KG104_07830); 3,4-dihydroxy 2-butanone 4-phosphate synthase / GTP cyclohydrolase II: ribB (KG104_07825).
2. 2,5-Diamino-6-(5-phospho-D-ribosylamino)pyrimidin-4(3H)-one => 5-Amino-6-(5'-phosphoribosylamino)uracil. 2,5-Diamino-6-(5-phospho-D-ribosylamino)pyrimidin-4(3H)-one + H2O <=> 5-Amino-6-(5'-phosphoribosylamino)uracil + Ammonia (R03459, EC 3.5.4.26). Catalysed by diaminohydroxyphosphoribosylaminopyrimidine deaminase / 5-amino-6-(5-phosphoribosylamino)uracil reductase: ribD (KG104_07815).
3. 5-Amino-6-(5'-phosphoribosylamino)uracil => 5-Amino-6-(5'-phospho-D-ribitylamino)uracil. 5-Amino-6-(5'-phospho-D-ribitylamino)uracil + NADP+ <=> 5-Amino-6-(5'-phosphoribosylamino)uracil + NADPH + H+ (R03458, EC 1.1.1.193). Catalysed by diaminohydroxyphosphoribosylaminopyrimidine deaminase / 5-amino-6-(5-phosphoribosylamino)uracil reductase: ribD.
4. 5-Amino-6-(5'-phospho-D-ribitylamino)uracil => 5-Amino-6-(1-D-ribitylamino)uracil. Reaction R07280. No gene is listed for this step.
5. New starting compound: D-Ribulose 5-phosphate => L-3,4-Dihydroxybutan-2-one 4-phosphate. D-Ribulose 5-phosphate <=> L-3,4-Dihydroxybutan-2-one 4-phosphate + Formate (R07281, EC 4.1.99.12). Catalysed by 3,4-dihydroxy 2-butanone 4-phosphate synthase: ribB.
6. 5-Amino-6-(1-D-ribitylamino)uracil + L-3,4-Dihydroxybutan-2-one 4-phosphate => 6,7-Dimethyl-8-(D-ribityl)lumazine. 5-Amino-6-(1-D-ribitylamino)uracil + L-3,4-Dihydroxybutan-2-one 4-phosphate <=> 6,7-Dimethyl-8-(D-ribityl)lumazine + 2 H2O + Orthophosphate (R04457, EC 2.5.1.78). Catalysed by 6,7-dimethyl-8-ribityllumazine synthase: ribH (KG104_07835).
7. 6,7-Dimethyl-8-(D-ribityl)lumazine => Riboflavin. 2 6,7-Dimethyl-8-(D-ribityl)lumazine <=> Riboflavin + 5-Amino-6-(1-D-ribitylamino)uracil (R00066, EC 2.5.1.9). Catalysed by riboflavin synthase: KG104_07820.
8. Riboflavin => FMN. ATP + Riboflavin <=> ADP + FMN (R00549, EC 2.7.1.26). Catalysed by riboflavin kinase / FMN adenylyltransferase: KG104_06085.
9. FMN => FAD. ATP + FMN <=> Diphosphate + FAD (R00161, EC 2.7.7.2). Catalysed by riboflavin kinase / FMN adenylyltransferase: KG104_06085.

[Further reactions]
FMN => Reduced FMN. Reduced FMN + NADP+ <=> FMN + NADPH + H+ (R05706, EC 1.5.1.38). Catalysed by FMN reductase: KG104_02905.

[Compounds on the reference map, across all species]
FAD; GTP; FMN; D-Ribulose 5-phosphate; Dimethylallyl diphosphate; Riboflavin; Ribitol; Reduced riboflavin; 5-Amino-6-(5'-phosphoribosylamino)uracil; 2,5-Diamino-6-(5-phospho-D-ribosylamino)pyrimidin-4(3H)-one; FADH2; Prenol; Lumichrome; Reduced FMN; Dimethylbenzimidazole; 6,7-Dimethyl-8-(D-ribityl)lumazine; 5-Amino-6-(5'-phospho-D-ribitylamino)uracil; 5-Amino-6-(1-D-ribitylamino)uracil; 7-Hydroxy-6-methyl-8-ribityllumazine; L-3,4-Dihydroxybutan-2-one 4-phosphate; 2-Amino-5-formylamino-6-(5-phospho-D-ribosylamino)pyrimidin-4(3H)-one; 2,5-Diamino-6-(5-phospho-D-ribitylamino)pyrimidin-4(3H)-one; Dimethylallyl phosphate; Prenylated FMNH2

[Related pathways]
Pentose phosphate pathway; Pentose and glucuronate interconversions; Purine metabolism; Porphyrin metabolism; Terpenoid backbone biosynthesis
